Organism: Rhodovastum atsumiense. Proteins placed by automatic annotation (unreviewed entries).

Member: phosphatidylglycerol--prolipoprotein diacylglyceryl transferase (EC 2.5.1.145). Genes: lgt (F1189_16675, A0A5M6IRY4)
  L-cysteinyl-[prolipoprotein] + a 1,2-diacyl-sn-glycero-3-phospho-(1'-sn-glycerol) = an S-1,2-diacyl-sn-glyceryl-L-cysteinyl-[prolipoprotein] + sn-glycerol 1-phosphate + H(+) [RHEA:56712]

Pathway: lipoprotein biosynthesis (diacylglyceryl transfer) (protein modification) in Rhodovastum atsumiense.
